Organism: Thomasclavelia spiroformis DSM 1552. Proteins placed by automatic annotation (unreviewed entries).

Sub-pathway: L-cysteine from L-serine
Step 1 of 2: serine O-acetyltransferase (EC 2.3.1.30). Genes: cysE (CLOSPI_00594, B1C067)
  L-serine + acetyl-CoA = O-acetyl-L-serine + CoA [RHEA:24560]
Step 2 of 2: cysteine synthase (EC 2.5.1.47). Genes: cysK (CLOSPI_01707, B1C391)
  O-acetyl-L-serine + hydrogen sulfide = L-cysteine + acetate [RHEA:14829]

Pathway: L-cysteine biosynthesis (amino-acid biosynthesis) in Thomasclavelia spiroformis DSM 1552.
